Pathway: Circadian rhythm - fly - Leguminivora glycinivorella (soybean pod borer)
KEGG pathway lgly04711
Organism: Leguminivora glycinivorella (soybean pod borer) (Eukaryotes > Animals > Insects > Lepidoptera)
Genes are placed on KEGG's reference pathway by orthology. The organism may not use every step.
Class: Organismal Systems > Environmental adaptation

Circadian rhythm is an internal biological clock, which enables to sustain an approximately 24-hour rhythm in the absence of environmental cues. In the fruit fly Drosophila melanogaster, seven genes that contribute to the central clock function are known: period (per), timeless (tim), Clock (Clk), cycle (cyc), vrille (vri), double-time (dbt), and shaggy (sgg). The core of the circadian clock consists of molecular feedback loops where per and tim gene products (PER and TIM proteins) eventually turn off their own transcription. The CLK/CYC heterodimer activates transcription of per and tim genes, while the PER and TIM repressor proteins accumulate in the cytoplasm. After nuclear entry of PER and TIM, transcription is inhibited by direct binding of the PER/TIM heterodimer to the CLK/CYC heterodimer. This shutoff lasts until the PER and TIM proteins are degraded allowing a new round of transcription to occur.

## Interactions and regulation (reference wiring, genes placed by orthology)
- The complex of Lsm12a + 125236785 [ATXN2] + 125236249 [TYF] indirectly activates per.
- per activates per.
- per changes state to per.
- per changes state to per.
- per inhibits the complex of cyc + Clk.
- The complex of cyc + Clk induces expression of per, cwo, vri and Pdp1.
- Pdp1 induces expression of Clk and cyc.
- vri represses expression of Clk and cyc.

## Genes
- per (125240683): period circadian protein isoform X1 [K02633]
- Lsm12a (125239144): LSM12 homolog A-like [K23643]
- 125236785: ataxin-2-like protein [K23625]
- 125236249: serine/arginine repetitive matrix protein 1-like [K23644]
- Clk (125241009): circadian locomoter output cycles protein kaput isoform X1 [K02223; EC 2.3.1.48]
- cyc (125240544): uncharacterized protein LOC125240544 isoform X1 [K02296]
- cwo (125226126): transcription factor cwo isoform X1 [K27237]
- vri (125237464): uncharacterized protein LOC125237464 isoform X1 [K12114]
- Pdp1 (125240540): thyrotroph embryonic factor isoform X1 [K09057]
- sgg (125235191): glycogen synthase kinase-3 beta isoform X1 [K03083; EC 2.7.11.26]
